Dimethylallyl diphosphate biosynthesis in Camelus dromedarius

Class: Isoprenoid biosynthesis. Proteins placed by automatic annotation (unreviewed entries).

Sub-pathway: dimethylallyl diphosphate from isopentenyl diphosphate
Step 1 of 1: isopentenyl-diphosphate Delta-isomerase (EC 5.3.3.2). Genes: Cadr_000027135 (A0A5N4C509)
  isopentenyl diphosphate = dimethylallyl diphosphate [RHEA:23284]
